EMBL GEMs Ruminococcaceae bacterium KHP2: Vitamins and Cofactor Biosynthesis
Organism: Ruminococcaceae bacterium KHP2
5 reactions and 3 genes.
The model file names no subsystems; reactions are grouped by the subsystem or pathway that their identifiers have in BiGG, VMH, KEGG or MetaCyc, so a group may be only a fragment of its pathway.

reaction | equation | compartment | EC | gene rule | PMID
Hydroxymethylpyrimidine kinase (CTP) | 4-Amino-5-hydroxymethyl-2-methylpyrimidine + CTP => 4-Amino-2-methyl-5-phosphomethylpyrimidine + CDP + H+ | cytosol | - | WP_084329852.1 | -
Hydroxymethylpyrimidine kinase (UTP) | 4-Amino-5-hydroxymethyl-2-methylpyrimidine + UTP => 4-Amino-2-methyl-5-phosphomethylpyrimidine + H+ + UDP | cytosol | - | WP_084329852.1 | -
Hydroxymethylpyrimidine kinase (GTP) | 4-Amino-5-hydroxymethyl-2-methylpyrimidine + GTP => 4-Amino-2-methyl-5-phosphomethylpyrimidine + GDP + H+ | cytosol | - | WP_084329852.1 | -
2C-methyl-D-erythritol 2,4 cyclodiphosphate dehydratase | 2-C-methyl-D-erythritol 2,4-cyclodiphosphate + H+ + Ferredoxin (reduced form 4:2) => 1-hydroxy-2-methyl-2-(E)-butenyl 4-diphosphate + H2O + Ferredoxin (oxidized form 4:2) | cytosol | - | WP_037273451.1 | -
Phosphopantothenate-cysteine ligase | D-4'-Phosphopantothenate + CTP + L-Cysteine => N-((R)-4-Phosphopantothenoyl)-L-cysteine + CDP + H+ + Phosphate | cytosol | 6.3.2.5 | WP_084329338.1 | -